BCAS3
Organism: Homo sapiens
Evidence: text mining, prediction, high-throughput screens or automatic expansion of pathway diagrams; not curated as such by hand
Identifier: Q9H6U6
Protein name: BCAS3 microtubule associated cell migration factor

Text-mined or predicted regulation:
ESR1 (Estrogen receptor) induces transcription of BCAS3 [ExTRI, GEREDB, PAZAR, ReMap, DoRothEA confidence B; PMID 16617102, 17505058]
AR (Androgen receptor) regulates transcription of BCAS3 [HTRIdb, ReMap, DoRothEA confidence D; PMID 20610535]
FOS (Protein c-Fos) regulates transcription of BCAS3 [ENCODE-proximal, PAZAR, DoRothEA confidence D; PMID 20139302]
TP73 (Tumor protein p73) regulates transcription of BCAS3 [HTRIdb, ReMap, DoRothEA confidence D; PMID 21245298]
Transcription factors without a cited paper, each regulates transcription of BCAS3: AHR, ARNT, ASCL1, BMAL1, CDX2, CEBPB, CEBPG, CEBPZ, CREB1, CUX1, EOMES, ESRRA, ETV6, FLI1, FOSL2, FOXA2, FOXM1, FOXO1, GATA1, GATA4, GTF2B, HIF1A, HOXB13, HSF1, JUNB, KLF3, MAFB, MAFK, MBD1, MBD3, MEIS1, NCOA1, NCOA2, NCOA3, NFIC, NME2, NR2F1, NR2F2, NR2F6, NR3C1, NR5A2, ONECUT1, PAX8, PGR, RXRA, SETDB1, SIX2, SMAD1, SOX10, SOX11, TCF12, TCF7, TCF7L2, TEAD4, TERF1, TFAP2A, TWIST1, XBP1, ZBTB16, ZC3H8, ZKSCAN1, ZNF143, ZNF217, ZNF592, ZNF644 [ReMap, DoRothEA confidence D]; CEBPA, GATA2, HNF4A, TFAP2C, TP53 [PAZAR, ReMap, DoRothEA confidence B]; CTCF, E2F1 [ENCODE-proximal, PAZAR, DoRothEA confidence D]; EGR1, EPAS1, ETS1, MITF, PRDM14, RUNX1, SOX2, STAT1, TAL1 [PAZAR, DoRothEA confidence D]; EP300 [ENCODE-distal]; FOXP1 [HOCOMOCO, JASPAR, PAZAR, ReMap, DoRothEA confidence B]; GATA6, HNF4G, MEF2A [HOCOMOCO, JASPAR, ReMap, DoRothEA confidence C]; IRF3, MAFF, ZBTB33 [JASPAR, ReMap, DoRothEA confidence C]; MAX, SP1 [ENCODE-proximal]; MYC, NFYA, NFYB, PBX3 [ENCODE-proximal, ReMap, DoRothEA confidence D]; NFE2L1, SP2 [ARACNe-GTEx, ReMap, DoRothEA confidence C]; SMAD4 [HOCOMOCO, ReMap, DoRothEA confidence C]